Protein lipoylation via endogenous pathway in Wenzhouxiangella marina

Class: Protein modification. Proteins placed by automatic annotation (unreviewed entries).

Sub-pathway: protein N(6)-(lipoyl)lysine from octanoyl-[acyl-carrier-protein]
Step 1 of 2: lipoyl(octanoyl) transferase (EC 2.3.1.181). Genes: lipB (WM2015_235, A0A0K0XSD5)
  octanoyl-[ACP] + L-lysyl-[protein] = N(6)-octanoyl-L-lysyl-[protein] + holo-[ACP] + H(+) [RHEA:17665]
Step 2 of 2: lipoyl synthase (EC 2.8.1.8). Genes: lipA (WM2015_1253, A0A0K0XVH2)
  [[Fe-S] cluster scaffold protein carrying a second [4Fe-4S](2+) cluster] + N(6)-octanoyl-L-lysyl-[protein] + 2 oxidized [2Fe-2S]-[ferredoxin] + 2 S-adenosyl-L-methionine + 4 H(+) = [[Fe-S] cluster scaffold protein] + N(6)-[(R)-dihydrolipoyl]-L-lysyl-[protein] + 4 Fe(3+) + 2 hydrogen sulfide + 2 5'-deoxyadenosine + 2 L-methionine + 2 reduced [2Fe-2S]-[ferredoxin] [RHEA:16585]
